A KEGG organism pathway
Organism: Sphingomonas paeninsulae (Prokaryotes > Bacteria > Alphaproteobacteria > Sphingomonas)
The steps and any description are KEGG's general ones. This genome's genes are matched to them by orthology.

## Interactions and regulation (reference wiring, genes placed by orthology)
Key: -> activation, -| inhibition, => induced expression, =| repressed expression, --- binding, -+- dissociation, ..> indirect effect, -/- lost interaction, ... state change.
D3Y57_10640 [MMAB] -> Cob(II)alamin (binding/association)
Cobamide coenzyme -> D3Y57_13800 [MUT]

## Genes
D3Y57_10640: cob(I)yrinic acid a,c-diamide adenosyltransferase [K00798; EC 2.5.1.17]
D3Y57_13800: methylmalonyl-CoA mutase [K01847; EC 5.4.99.2]
D3Y57_17575: 5-methyltetrahydrofolate--homocysteine methyltransferase [K00548; EC 2.1.1.13]
metH (D3Y57_17580): methionine synthase [K00548; EC 2.1.1.13]

Name of this pathway: Cobalamin transport and metabolism - Sphingomonas paeninsulae
KEGG pathway spha04980
Class: Organismal Systems > Digestive system
